EMBL GEMs Cylindrospermopsis raciborskii CS 505 CS505: Transport
Organism: Cylindrospermopsis raciborskii CS 505 CS505
41 reactions and 46 genes.
The model file names no subsystems; reactions are grouped by the subsystem or pathway that their identifiers have in BiGG, VMH, KEGG or MetaCyc, so a group may be only a fragment of its pathway.

reaction | equation | compartment | EC | gene rule | PMID
AMP transport inout via proton symport | AMP [extracellular space] + H+ [extracellular space] ⇌ AMP [cytosol] + H+ [cytosol] | several | - | - | -
L-arabinose transport via ABC system | ATP [cytosol] + H2O [cytosol] + L-Arabinose [extracellular space] → ADP [cytosol] + L-Arabinose [cytosol] + H+ [cytosol] + Phosphate [cytosol] | several | 3.6.3.17 | WP_006275559.1 and WP_006276114.1 and WP_006276880.1 | -
L-arabinose transport via proton symport | L-Arabinose [extracellular space] + H+ [extracellular space] ⇌ L-Arabinose [cytosol] + H+ [cytosol] | several | - | - | -
Butanesulfonate transport via ABC system | ATP [cytosol] + H2O [cytosol] + Butanesulfonate [extracellular space] → ADP [cytosol] + H+ [cytosol] + Phosphate [cytosol] + Butanesulfonate [cytosol] | several | - | - | -
Calcium efflux  via ABC system | ATP [cytosol] + Calcium [cytosol] + H2O [cytosol] → ADP [cytosol] + H+ [cytosol] + Phosphate [cytosol] + Calcium [extracellular space] | several | 3.6.3, 3.6.3.8 | WP_006275577.1 | -
Choline transport via ABC system | ATP [cytosol] + H2O [cytosol] + Choline [extracellular space] → ADP [cytosol] + Choline [cytosol] + H+ [cytosol] + Phosphate [cytosol] | several | - | WP_006278164.1 and WP_040009661.1 | -
Choline sulfate transport in via ABC system | ATP [cytosol] + H2O [cytosol] + Choline sulfate [extracellular space] → ADP [cytosol] + H+ [cytosol] + Phosphate [cytosol] + Choline sulfate [cytosol] | several | - | - | -
Dodecanoate transport via proton symport | Dodecanoate (n-C12:0) [periplasm] + H+ [periplasm] → Dodecanoate (n-C12:0) [cytosol] + H+ [cytosol] | several | - | - | -
Ethanesulfonate transport via ABC system | ATP [cytosol] + H2O [cytosol] + Ethanesulfonate [extracellular space] → ADP [cytosol] + H+ [cytosol] + Phosphate [cytosol] + Ethanesulfonate [cytosol] | several | - | - | -
Ferric iron uptake, plasma membrane | Fe3+ [extracellular space] → Fe3+ [cytosol] | several | - | - | -
D-fructose transport via PEP:Pyr PTS | Phosphoenolpyruvate [cytosol] + D-Fructose [extracellular space] → D-Fructose 1-phosphate [cytosol] + Pyruvate [cytosol] | several | - | - | -
Galactitol transport via PEP:Pyr PTS | Phosphoenolpyruvate [cytosol] + Galactitol [extracellular space] → Galactitol 1-phosphate [cytosol] + Pyruvate [cytosol] | several | - | - | -
L-glutamate transport via ABC system | ATP [cytosol] + H2O [cytosol] + L-Glutamate [extracellular space] → ADP [cytosol] + L-Glutamate [cytosol] + H+ [cytosol] + Phosphate [cytosol] | several | 3.6.3.21 | WP_006276658.1 and WP_065179931.1 | -
Glycine transport via ABC system | ATP [cytosol] + H2O [cytosol] + Glycine [periplasm] → ADP [cytosol] + Glycine [cytosol] + H+ [cytosol] + Phosphate [cytosol] | several | - | (WP_006276897.1 and WP_006276898.1 and WP_006276900.1 and WP_040008785.1) or (WP_006276801.1 and WP_006277121.1 and WP_006277147.1 and WP_040009202.1 and WP_065179998.1) | -
Glycine betaine transport via ABC system | ATP [cytosol] + H2O [cytosol] + Glycine betaine [extracellular space] → ADP [cytosol] + Glycine betaine [cytosol] + H+ [cytosol] + Phosphate [cytosol] | several | - | WP_006278164.1 and WP_040009661.1 | -
Glycine betaine transport via proton symport, reversible | Glycine betaine [extracellular space] + H+ [extracellular space] ⇌ Glycine betaine [cytosol] + H+ [cytosol] | several | - | - | -
Hexadecanoate transport via proton symport | H+ [periplasm] + Hexadecanoate (n-C16:0) [periplasm] → H+ [cytosol] + Hexadecanoate (n-C16:0) [cytosol] | several | - | WP_071985354.1 | -
Indoleacetaldehyde transport  extracellular | Indole 3 acetaldehyde [cytosol] ⇌ Indole 3 acetaldehyde [extracellular space] | several | - | - | -
Isethionate transport via ABC system | ATP [cytosol] + H2O [cytosol] + Isethionate [extracellular space] → ADP [cytosol] + H+ [cytosol] + Phosphate [cytosol] + Isethionate [cytosol] | several | - | - | -
MALTHPabc | ATP [cytosol] + H2O [cytosol] + Maltoheptaose [extracellular space] → ADP [cytosol] + H+ [cytosol] + Maltoheptaose [cytosol] + Phosphate [cytosol] | several | - | - | -
Magnesium transport in/out via permease (no H+) | Magnesium [extracellular space] → Magnesium [cytosol] | several | - | WP_006275741.1 or WP_040009974.1 | -
Manganese transport via ABC system | ATP [cytosol] + H2O [cytosol] + Mn2+ [extracellular space] → ADP [cytosol] + H+ [cytosol] + Mn2+ [cytosol] + Phosphate [cytosol] | several | 3.6.3.35 | - | -
Active co2 transporter facilitator (periplasm) | 3 H+ [cytosol] + H2O [cytosol] + NADPH [cytosol] + CO2 [periplasm] + Plastoquinone [periplasm] → Bicarbonate [cytosol] + NADP+ [cytosol] + 3 H+ [periplasm] + Plastoquinol [periplasm] | several | - | WP_006275829.1 and WP_006276511.1 and WP_006276530.1 and WP_006276670.1 and WP_006276671.1 and WP_006276672.1 and WP_006276948.1 and WP_006276953.1 and WP_006277809.1 and WP_006277810.1 and WP_006277812.1 and WP_006277984.1 and WP_006278201.1 and WP_006278615.1 and WP_006278616.1 and WP_006278618.1 and WP_071985355.1 | -
Ammonia ireversible transport (periplasm) | H+ [periplasm] + Ammonium [periplasm] → H+ [cytosol] + Ammonium [cytosol] | several | - | WP_040007954.1 | -
O-antigen unit (O5) translocase | H+ [periplasm] + Undecaprenyl diphosphate galactose-rhamnose-mannose-abequose-acetyl [cytosol] → H+ [cytosol] + Undecaprenyl diphosphate galactose-rhamnose-mannose-abequose-acetyl [periplasm] | several | - | - | -
O-antigen unit (O5) translocase | Undecaprenyl diphosphate galactose-rhamnose-mannose-abequose-acetyl [periplasm] → Undecaprenyl diphosphate galactose-rhamnose-mannose-abequose-acetyl [extracellular space] | several | - | - | -
Octadecanoate transport via proton symport | H+ [periplasm] + Octadecanoate (n-C18:0) [periplasm] → H+ [cytosol] + Octadecanoate (n-C18:0) [cytosol] | several | - | - | -
Octadecenoate transport via proton symport | H+ [periplasm] + Octadecenoate (n-C18:1) [periplasm] → H+ [cytosol] + Octadecenoate (n-C18:1) [cytosol] | several | - | - | -
Phosphate transport in/out via three Na+ symporter | 3 Sodium [extracellular space] + Phosphate [extracellular space] → 3 Sodium [cytosol] + Phosphate [cytosol] | several | - | - | -
L-proline transport via ABC system | ATP [cytosol] + H2O [cytosol] + L-Proline [extracellular space] → ADP [cytosol] + H+ [cytosol] + Phosphate [cytosol] + L-Proline [cytosol] | several | - | WP_006278164.1 and WP_040009661.1 | -
L-serine transport via ABC system (periplasm) | ATP [cytosol] + H2O [cytosol] + L-Serine [periplasm] → ADP [cytosol] + H+ [cytosol] + Phosphate [cytosol] + L-Serine [cytosol] | several | - | WP_006276801.1 and WP_006277121.1 and WP_006277147.1 and WP_040009202.1 and WP_065179998.1 | -
Sulfate transport in via proton symport | H+ [extracellular space] + Sulfate [extracellular space] → H+ [cytosol] + Sulfate [cytosol] | several | - | WP_006278560.1 | -
Sulfur diffusion | Sulfur [extracellular space] ⇌ Sulfur [cytosol] | several | - | none (spontaneous) | -
Sulfoacetate transport via ABC system | ATP [cytosol] + H2O [cytosol] + Sulfoacetate [extracellular space] → ADP [cytosol] + H+ [cytosol] + Phosphate [cytosol] + Sulfoacetate [cytosol] | several | - | - | -
Thymine transport inout via proton symport | H+ [extracellular space] + Thymine [extracellular space] ⇌ H+ [cytosol] + Thymine [cytosol] | several | - | - | -
Tetradecanoate transport via proton symport | H+ [periplasm] + Tetradecanoate (n-C14:0) [periplasm] → H+ [cytosol] + Tetradecanoate (n-C14:0) [cytosol] | several | - | - | -
L tyrosine reversible transport via proton symport | H+ [extracellular space] + L-Tyrosine [extracellular space] ⇌ H+ [cytosol] + L-Tyrosine [cytosol] | several | - | WP_050784594.1 | -
Cobalt transport via ABC system | ATP [cytosol] + H2O [cytosol] + Co2+ [extracellular space] → ADP [cytosol] + Co2+ [cytosol] + H+ [cytosol] + Phosphate [cytosol] | several | - | (WP_006277472.1 and WP_006277514.1) or (WP_006277725.1 and WP_006277727.1 and WP_006277728.1) | -
Cobalt (Co+2) transport via diffusion (extracellular to cytoplasm) | Co2+ [cytosol] ⇌ Co2+ [extracellular space] | several | - | WP_040009974.1 | -
Zinc transport out via antiport | Zinc [cytosol] + H+ [extracellular space] + Potassium [extracellular space] → H+ [cytosol] + Potassium [cytosol] + Zinc [extracellular space] | several | - | WP_006277013.1 | -
Zinc transport via ABC system | ATP [cytosol] + H2O [cytosol] + Zinc [extracellular space] → ADP [cytosol] + H+ [cytosol] + Phosphate [cytosol] + Zinc [cytosol] | several | 3.6.3.5 | - | -

Genes: WP_006275559.1, WP_006276114.1, WP_006276880.1, WP_006275577.1, WP_006278164.1, WP_040009661.1, WP_006277472.1, WP_006277514.1, WP_006277725.1, WP_006277727.1, WP_006277728.1, WP_040009974.1, WP_006276658.1, WP_065179931.1, WP_006276897.1, WP_006276898.1, WP_006276900.1, WP_040008785.1, WP_006276801.1, WP_006277121.1, WP_006277147.1, WP_040009202.1, WP_065179998.1, WP_071985354.1, WP_006275741.1, WP_006275829.1, WP_006276511.1, WP_006276530.1, WP_006276670.1, WP_006276671.1, WP_006276672.1, WP_006276948.1, WP_006276953.1, WP_006277809.1, WP_006277810.1, WP_006277812.1, WP_006277984.1, WP_006278201.1, WP_006278615.1, WP_006278616.1, WP_006278618.1, WP_071985355.1, WP_040007954.1, WP_006278560.1, WP_050784594.1, WP_006277013.1